A KEGG organism pathway
Organism: Aggregatibacter actinomycetemcomitans D11S-1 (Prokaryotes > Bacteria > other Gammaproteobacteria > Aggregatibacter)
The steps and any description are KEGG's general ones. This genome's genes are matched to them by orthology.

Reaction sequence 1:
1) UDP => dUDP. dUDP + Thioredoxin disulfide + H2O <=> Thioredoxin + UDP (R02018, EC 1.17.4.1). Catalysed by ribonucleoside-diphosphate reductase alpha chain: D11S_1001, D11S_1388; ribonucleoside-diphosphate reductase beta chain: D11S_1000, D11S_1389.
2) dUDP <=> dUTP. ATP + dUDP <=> ADP + dUTP (R02331, EC 2.7.4.6). Catalysed by nucleoside-diphosphate kinase: D11S_0868.
3) dUTP => dUMP. dUTP + H2O <=> dUMP + Diphosphate (R02100, EC 3.6.1.23). Catalysed by dUTP diphosphatase: D11S_0441.
4) dUMP => dTMP. dUMP + 5,10-Methylenetetrahydrofolate <=> Dihydrofolate + dTMP (R02101, EC 2.1.1.45). Catalysed by thymidylate synthase: D11S_2103.
5) dTMP => dTDP. ATP + dTMP <=> ADP + dTDP (R02094, EC 2.7.4.9). Catalysed by dTMP kinase: D11S_0024.
6) dTDP <=> dTTP. ATP + dTDP <=> ADP + dTTP (R02093, EC 2.7.4.6). Catalysed by nucleoside-diphosphate kinase: D11S_0868.

Reaction sequence 2:
1) UMP <=> UDP. ATP + UMP <=> ADP + UDP (R00158, EC 2.7.4.22). Catalysed by uridylate kinase: D11S_0241.
2) UDP <=> UTP. ATP + UDP <=> ADP + UTP (R00156, EC 2.7.4.6). Catalysed by nucleoside-diphosphate kinase: D11S_0868.
3) UTP => CTP. ATP + UTP + Ammonia <=> ADP + Orthophosphate + CTP (R00571, EC 6.3.4.2). Catalysed by CTP synthase: pyrG (D11S_0559). Alternatively: ATP + UTP + L-Glutamine + H2O <=> ADP + Orthophosphate + CTP + L-Glutamate (R00573, EC 6.3.4.2). Catalysed by CTP synthase: pyrG.
4) CTP <=> CDP. ATP + CDP <=> ADP + CTP (R00570, EC 2.7.4.6). Catalysed by nucleoside-diphosphate kinase: D11S_0868.

Reaction sequence 3:
1) ADP => dADP. dADP + Thioredoxin disulfide + H2O <=> Thioredoxin + ADP (R02017, EC 1.17.4.1). Catalysed by ribonucleoside-diphosphate reductase alpha chain: D11S_1001, D11S_1388; ribonucleoside-diphosphate reductase beta chain: D11S_1000, D11S_1389.
2) dADP => dATP. ATP + dADP <=> ADP + dATP (R01137, EC 2.7.4.6). Catalysed by nucleoside-diphosphate kinase: D11S_0868.
3) New starting compound: GDP => dGDP. dGDP + Thioredoxin disulfide + H2O <=> GDP + Thioredoxin (R02019, EC 1.17.4.1). Catalysed by ribonucleoside-diphosphate reductase alpha chain: D11S_1001, D11S_1388; ribonucleoside-diphosphate reductase beta chain: D11S_1000, D11S_1389.
4) dGDP => dGTP. ATP + dGDP <=> ADP + dGTP (R01857, EC 2.7.4.6). Catalysed by nucleoside-diphosphate kinase: D11S_0868.
5) New starting compound: CDP => dCDP. dCDP + Thioredoxin disulfide + H2O <=> Thioredoxin + CDP (R02024, EC 1.17.4.1). Catalysed by ribonucleoside-diphosphate reductase alpha chain: D11S_1001, D11S_1388; ribonucleoside-diphosphate reductase beta chain: D11S_1000, D11S_1389.
6) dCDP <=> dCTP. ATP + dCDP <=> ADP + dCTP (R02326, EC 2.7.4.6). Catalysed by nucleoside-diphosphate kinase: D11S_0868.
7) New starting compound: UDP => dUDP. Reaction R02018 (D11S_1001, D11S_1388, D11S_1000, D11S_1389), as in step 1 of reaction sequence 1.
8) dUDP <=> dUTP. Reaction R02331 (D11S_0868), as in step 2 of reaction sequence 1.

Reaction sequence 4 (genes listed for only part of it):
1) L-Glutamine => Carbamoyl phosphate. Reaction R00575. No gene is listed for this step.
2) Carbamoyl phosphate => N-Carbamoyl-L-aspartate. Reaction R01397. No gene is listed for this step.
3) N-Carbamoyl-L-aspartate <=> (S)-Dihydroorotate. Reaction R01993. No gene is listed for this step.
4) (S)-Dihydroorotate <=> Orotate. (S)-Dihydroorotate + Quinone <=> Orotate + Hydroquinone (R01868, EC 1.3.5.2). Catalysed by dihydroorotate dehydrogenase: D11S_1338.
5) Orotate + 5-Phospho-alpha-D-ribose 1-diphosphate <=> Orotidine 5'-phosphate. Orotidine 5'-phosphate + Diphosphate <=> Orotate + 5-Phospho-alpha-D-ribose 1-diphosphate (R01870, EC 2.4.2.10). Catalysed by orotate phosphoribosyltransferase: pyrE (D11S_0617).
6) Orotidine 5'-phosphate => UMP. Orotidine 5'-phosphate <=> UMP + CO2 (R00965, EC 4.1.1.23). Catalysed by orotidine-5'-phosphate decarboxylase: D11S_1623.

Further reactions:
- 3-Oxopropanoate => 3-Hydroxypropanoate. 3-Hydroxypropanoate + NADP+ <=> 3-Oxopropanoate + NADPH + H+ (R09289, EC 1.1.1.-). Catalysed by 3-hydroxy acid dehydrogenase / malonic semialdehyde reductase: D11S_1385.
- Uracil => UMP. UMP + Diphosphate <=> Uracil + 5-Phospho-alpha-D-ribose 1-diphosphate (R00966, EC 2.4.2.9). Catalysed by uracil phosphoribosyltransferase: upp (D11S_2037); pyrimidine operon attenuation protein / uracil phosphoribosyltransferase: D11S_0474.
- UMP => Uridine. UMP + H2O <=> Uridine + Orthophosphate (R00963, EC 3.1.3.5). Catalysed by 5'/3'-nucleotidase: D11S_0373; 5'-nucleotidase / UDP-sugar diphosphatase: D11S_0198.
- Uridine => UMP. ATP + Uridine <=> ADP + UMP (R00964, EC 2.7.1.48). Catalysed by uridine kinase: D11S_0888.
- Uridine => UMP. UTP + Uridine <=> UDP + UMP (R00967). Catalysed by uridine kinase: D11S_0888.
- Uridine => UMP. GTP + Uridine <=> GDP + UMP (R00968, EC 2.7.1.48). Catalysed by uridine kinase: D11S_0888.
- Uridine => UMP. ITP + Uridine <=> IDP + UMP (R00970). Catalysed by uridine kinase: D11S_0888.
- Uridine <=> Uracil. Uridine + Orthophosphate <=> Uracil + alpha-D-Ribose 1-phosphate (R01876, EC 2.4.2.3). Catalysed by uridine phosphorylase: D11S_0089.
- Uridine => UMP. dGTP + Uridine <=> dGDP + UMP (R01880). Catalysed by uridine kinase: D11S_0888.
- Uridine => UMP. dTTP + Uridine <=> dTDP + UMP (R02097). Catalysed by uridine kinase: D11S_0888.
- Uridine => UMP. dCTP + Uridine <=> dCDP + UMP (R02327). Catalysed by uridine kinase: D11S_0888.
- Uridine => UMP. dUTP + Uridine <=> dUDP + UMP (R02332). Catalysed by uridine kinase: D11S_0888.
- dUMP => dUDP. ATP + dUMP <=> ADP + dUDP (R02098, EC 2.7.4.9). Catalysed by dTMP kinase: D11S_0024.
- dUMP => Deoxyuridine. dUMP + H2O <=> Deoxyuridine + Orthophosphate (R02102, EC 3.1.3.5, 3.1.3.89). Catalysed by 5'/3'-nucleotidase: D11S_0373; 5'-nucleotidase: D11S_2199; 5'-deoxynucleotidase: D11S_1106; 5'-nucleotidase / UDP-sugar diphosphatase: D11S_0198.
- Deoxyuridine => dUMP. ATP + Deoxyuridine <=> ADP + dUMP (R02099, EC 2.7.1.21). Catalysed by thymidine kinase: D11S_1529.
- Deoxyuridine <=> Uracil. Deoxyuridine + Orthophosphate <=> Uracil + 2-Deoxy-D-ribose 1-phosphate (R02484, EC 2.4.2.3). Catalysed by uridine phosphorylase: D11S_0089.
- dTMP => Thymidine. dTMP + H2O <=> Thymidine + Orthophosphate (R01569, EC 3.1.3.5, 3.1.3.89). Catalysed by 5'/3'-nucleotidase: D11S_0373; 5'-nucleotidase: D11S_2199; 5'-deoxynucleotidase: D11S_1106; 5'-nucleotidase / UDP-sugar diphosphatase: D11S_0198.
- Thymidine => dTMP. ATP + Thymidine <=> ADP + dTMP (R01567, EC 2.7.1.21). Catalysed by thymidine kinase: D11S_1529.
- dTTP => dTMP. dTTP + H2O <=> dTMP + Diphosphate (R11323, EC 3.6.1.9). Catalysed by nucleoside triphosphate diphosphatase: D11S_0657.
- UTP => UMP. UTP + H2O <=> UMP + Diphosphate (R00662, EC 3.6.1.9). Catalysed by nucleoside triphosphate diphosphatase: D11S_0657.
- UTP => dUTP. UTP + Formate <=> dUTP + CO2 + H2O (R11635, EC 1.1.98.6). Catalysed by ribonucleoside-triphosphate reductase (formate): D11S_2128.
- CTP => CMP. CTP + H2O <=> CMP + Diphosphate (R00515, EC 3.6.1.9). Catalysed by nucleoside triphosphate diphosphatase: D11S_0657.
- Cytidine => CMP. ATP + Cytidine <=> ADP + CMP (R00513, EC 2.7.1.48). Catalysed by uridine kinase: D11S_0888.
- CMP => Cytidine. CMP + H2O <=> Cytidine + Orthophosphate (R00511, EC 3.1.3.5). Catalysed by 5'/3'-nucleotidase: D11S_0373; 5'-nucleotidase / UDP-sugar diphosphatase: D11S_0198.
- Cytidine => CMP. UTP + Cytidine <=> UDP + CMP (R00516). Catalysed by uridine kinase: D11S_0888.
- CMP <=> CDP. ATP + CMP <=> ADP + CDP (R00512, EC 2.7.4.25). Catalysed by CMP/dCMP kinase: D11S_1628.
- dCMP => Deoxycytidine. dCMP + H2O <=> Deoxycytidine + Orthophosphate (R01664, EC 3.1.3.5, 3.1.3.89). Catalysed by 5'/3'-nucleotidase: D11S_0373; 5'-nucleotidase: D11S_2199; 5'-deoxynucleotidase: D11S_1106; 5'-nucleotidase / UDP-sugar diphosphatase: D11S_0198.
- dCMP <=> dCDP. ATP + dCMP <=> ADP + dCDP (R01665, EC 2.7.4.25). Catalysed by CMP/dCMP kinase: D11S_1628.
- 2'-Deoxy-5-hydroxymethylcytidine-5'-diphosphate => 2'-Deoxy-5-hydroxymethylcytidine-5'-triphosphate. 2'-Deoxy-5-hydroxymethylcytidine-5'-diphosphate + ATP <=> 2'-Deoxy-5-hydroxymethylcytidine-5'-triphosphate + ADP (R00139, EC 2.7.4.6). Catalysed by nucleoside-diphosphate kinase: D11S_0868.
- Deoxycytidine => Deoxyuridine. Deoxycytidine + H2O <=> Deoxyuridine + Ammonia (R02485, EC 3.5.4.5). Catalysed by cytidine deaminase: D11S_1768.
- dCTP => dUTP. dCTP + H2O <=> dUTP + Ammonia (R02325, EC 3.5.4.13). Catalysed by dCTP deaminase: D11S_0889.
- Cytidine => CMP. GTP + Cytidine <=> GDP + CMP (R00517, EC 2.7.1.48). Catalysed by uridine kinase: D11S_0888.
- Cytidine => CMP. dATP + Cytidine <=> dADP + CMP (R01548). Catalysed by uridine kinase: D11S_0888.
- Cytidine => Uridine. Cytidine + H2O <=> Uridine + Ammonia (R01878, EC 3.5.4.5). Catalysed by cytidine deaminase: D11S_1768.
- Cytidine => CMP. dGTP + Cytidine <=> dGDP + CMP (R02091). Catalysed by uridine kinase: D11S_0888.
- Cytidine => CMP. dCTP + Cytidine <=> dCDP + CMP (R02371). Catalysed by uridine kinase: D11S_0888.
- Cytidine => CMP. dUTP + Cytidine <=> dUDP + CMP (R02372). Catalysed by uridine kinase: D11S_0888.
- CTP => dCTP. CTP + Formate <=> dCTP + CO2 + H2O (R11636, EC 1.1.98.6). Catalysed by ribonucleoside-triphosphate reductase (formate): D11S_2128.
- 2',3'-Cyclic UMP => 3'-UMP. 2',3'-Cyclic UMP + H2O <=> 3'-UMP (R03538, EC 3.1.4.16). Catalysed by 2',3'-cyclic-nucleotide 2'-phosphodiesterase / 3'-nucleotidase: cpdB (D11S_1132).
- 3'-UMP => Uridine. 3'-UMP + H2O <=> Uridine + Orthophosphate (R01877, EC 3.1.3.6). Catalysed by 2',3'-cyclic-nucleotide 2'-phosphodiesterase / 3'-nucleotidase: cpdB; 5'/3'-nucleotidase: D11S_0373.
- 2',3'-Cyclic CMP => 3'-CMP. 2',3'-Cyclic CMP + H2O <=> 3'-CMP (R03929, EC 3.1.4.16). Catalysed by 2',3'-cyclic-nucleotide 2'-phosphodiesterase / 3'-nucleotidase: cpdB.
- 3'-CMP => Cytidine. 3'-CMP + H2O <=> Cytidine + Orthophosphate (R02370, EC 3.1.3.6). Catalysed by 2',3'-cyclic-nucleotide 2'-phosphodiesterase / 3'-nucleotidase: cpdB; 5'/3'-nucleotidase: D11S_0373.

Name of this pathway: Pyrimidine metabolism - Aggregatibacter actinomycetemcomitans D11S-1
KEGG pathway aat00240
Class: Metabolism > Nucleotide metabolism

Modules complete in this genome:
- Pyrimidine ribonucleotide biosynthesis, UMP => UDP/UTP,CDP/CTP (M00052)
- Deoxyribonucleotide biosynthesis, ADP/GDP/CDP/UDP => dATP/dGTP/dCTP/dUTP (M00053)
- Pyrimidine deoxyribonucleotide biosynthesis, UDP => dTTP (M00938)
